Xylogalacturonan biosynthesis

Organism: Glycine max
Source: Plant Reactome R-GMA-5655010; GO: xylogalacturonan metabolic process (GO:0010398)

Inferred computationally, by protein orthology, from the curated rice pathway; names of forms and residue numbers follow that pathway's proteins.

Part of: Carbohydrate metabolism

Steps:

1. homogalacturonan + UDP-xyl => xylogalacturonan + UDP
homogalacturonan + UDP-Xyl → xylogalacturonan + UDP
Compartment: Golgi lumen
Catalysed by: Homologues of XGD like (LOC_Os07g09050), UDP-xylosyltransferase activity
Where:
  UDP-Xyl = UDP-alpha-D-xylose(2-)
  Homologues of XGD like (LOC_Os07g09050) = any of LOC100806278, LOC100817730, LOC100779860, GLYMA_10G064300, LOC112997610, GLYMA_04G205500, LOC100777099, LOC100787227, LOC100806269

Participating genes (9): GLYMA_04G205500, GLYMA_10G064300, LOC100777099, LOC100779860, LOC100787227, LOC100806269, LOC100806278, LOC100817730, LOC112997610